Ectoine biosynthesis in Salipiger marinus

Class: Amine and polyamine biosynthesis. Proteins placed by automatic annotation (unreviewed entries).

Sub-pathway: L-ectoine from L-aspartate 4-semialdehyde
Step 1 of 3: diaminobutyrate--2-oxoglutarate transaminase (EC 2.6.1.76). Genes: SAMN04487993_1012135 (A0A1G8PH40)
  L-2,4-diaminobutanoate + 2-oxoglutarate = L-aspartate 4-semialdehyde + L-glutamate [RHEA:11160]
Step 2 of 3: diaminobutyrate acetyltransferase (EC 2.3.1.178). Genes: ectA (SAMN04487993_1012136, A0A1G8PH95)
  L-2,4-diaminobutanoate + acetyl-CoA = (2S)-4-acetamido-2-aminobutanoate + CoA + H(+) [RHEA:16901]
Step 3 of 3: ectoine synthase (EC 4.2.1.108). Genes: ectC (SAMN04487993_1012134, A0A1G8PHI0)
  (2S)-4-acetamido-2-aminobutanoate = L-ectoine + H2O [RHEA:17281]
